Pathway: Glyoxylate and dicarboxylate metabolism - Vigna angularis (adzuki bean)
KEGG pathway var00630
Organism: Vigna angularis (adzuki bean) (Eukaryotes > Plants > Eudicots > Pea family)
The steps and any description are KEGG's general ones. This genome's genes are matched to them by orthology.
Class: Metabolism > Carbohydrate metabolism

Photorespiration (module M00532, complete in this genome):
Step 1: D-Ribulose 1,5-bisphosphate => 2-Phosphoglycolate + 3-Phospho-D-glycerate. D-Ribulose 1,5-bisphosphate + Oxygen <=> 3-Phospho-D-glycerate + 2-Phosphoglycolate (R03140, EC 4.1.1.39). Catalysed by ribulose-bisphosphate carboxylase large chain: 128196796, 128197567, rbcL (15382635); ribulose-bisphosphate carboxylase small chain: 108322143, 108346018, 108346111.
Step 2: 2-Phosphoglycolate => Glycolate. 2-Phosphoglycolate + H2O <=> Glycolate + Orthophosphate (R01334, EC 3.1.3.18). Catalysed by phosphoglycolate phosphatase: 108329624, 108343216.
Step 3: Glycolate + Oxygen <=> Glyoxylate + Hydrogen peroxide (R00475, EC 1.1.3.15). Catalysed by (S)-2-hydroxy-acid oxidase: 108334198, 108334204.
Step 4: Hydrogen peroxide => Oxygen. 2 Hydrogen peroxide <=> Oxygen + 2 H2O (R00009, EC 1.11.1.6). Catalysed by catalase: 108338322, 108342994.
Step 5: From the product of step 3: Glyoxylate + L-Glutamate => 2-Oxoglutarate + Glycine. Glycine + 2-Oxoglutarate <=> Glyoxylate + L-Glutamate (R00372, EC 2.6.1.4, 2.6.1.44). Catalysed by alanine-glyoxylate transaminase / (R)-3-amino-2-methylpropionate-pyruvate transaminase: 108323918, 108328132, 108346215; alanine-glyoxylate transaminase / serine-glyoxylate transaminase / serine-pyruvate transaminase: 108343565; glutamate--glyoxylate aminotransferase: 108329166.
- Alternative to step 5: Glyoxylate => Glycine. L-Alanine + Glyoxylate <=> Pyruvate + Glycine (R00369, EC 2.6.1.44). Catalysed by alanine-glyoxylate transaminase / (R)-3-amino-2-methylpropionate-pyruvate transaminase: 108323918, 108328132, 108346215; alanine-glyoxylate transaminase / serine-glyoxylate transaminase / serine-pyruvate transaminase: 108343565; glutamate--glyoxylate aminotransferase: 108329166.
Step 6: Glycine => L-Serine. 5,10-Methylenetetrahydrofolate + Glycine + H2O <=> Tetrahydrofolate + L-Serine (R00945, EC 2.1.2.1). Catalysed by glycine hydroxymethyltransferase: 108319054, 108323253, 108323873, 108329848, 108338307, 108343036, 108343402, 108345934.
Step 7: L-Serine + Glyoxylate <=> Hydroxypyruvate + Glycine (R00588, EC 2.6.1.45). Catalysed by alanine-glyoxylate transaminase / serine-glyoxylate transaminase / serine-pyruvate transaminase: 108343565.
Step 8: Hydroxypyruvate => D-Glycerate. D-Glycerate + NAD+ <=> Hydroxypyruvate + NADH + H+ (R01388, EC 1.1.1.29, 1.1.1.81). Catalysed by glycerate dehydrogenase: 108324960; glyoxylate/hydroxypyruvate reductase: 108336290, 108336291, 108337779. Alternatively: D-Glycerate + NADP+ <=> Hydroxypyruvate + NADPH + H+ (R01392, EC 1.1.1.79, 1.1.1.81). Catalysed by glyoxylate/hydroxypyruvate reductase: 108336290, 108336291, 108337779; glyoxylate/succinic semialdehyde reductase: 108322579, 108333237.
Step 9: D-Glycerate => 3-Phospho-D-glycerate. ATP + D-Glycerate <=> ADP + 3-Phospho-D-glycerate (R01514, EC 2.7.1.31). Catalysed by D-glycerate 3-kinase: 108332422.
Step 10: From the product of step 7: Glycine => Ammonia. Glycine + Tetrahydrofolate + NAD+ <=> 5,10-Methylenetetrahydrofolate + Ammonia + CO2 + NADH + H+ (R01221, EC 1.4.1.27). Catalysed by glycine cleavage system P protein (glycine dehydrogenase): 108330902, 108338145; dihydrolipoyl dehydrogenase: 108322220, 108323818, 108343408; glycine cleavage system T protein (aminomethyltransferase): 108321459; glycine cleavage system H protein: 108318829, 108325071, 108335331.

Glyoxylate cycle (module M00012, complete in this genome):
Step 1: Acetyl-CoA + Oxaloacetate <=> Citrate. Citrate + CoA <=> Acetyl-CoA + H2O + Oxaloacetate (R00351, EC 2.3.3.1). Catalysed by citrate synthase: 108334387, 108338004, 108343557.
Step 2: Citrate <=> cis-Aconitate. Citrate <=> cis-Aconitate + H2O (R01325, EC 4.2.1.3). Catalysed by aconitate hydratase: 108321291, 108333994, 108340580.
Step 3: cis-Aconitate <=> Isocitrate. Isocitrate <=> cis-Aconitate + H2O (R01900, EC 4.2.1.3). Catalysed by aconitate hydratase: 108321291, 108333994, 108340580.
Step 4: Isocitrate => Glyoxylate. Isocitrate <=> Succinate + Glyoxylate (R00479, EC 4.1.3.1). Catalysed by isocitrate/methylisocitrate lyase: 108339601.
Step 5: Acetyl-CoA + Glyoxylate <=> (S)-Malate. (S)-Malate + CoA <=> Acetyl-CoA + H2O + Glyoxylate (R00472, EC 2.3.3.9). Catalysed by malate synthase: 108321239, 108334006.
Step 6: (S)-Malate <=> Oxaloacetate. (S)-Malate + NAD+ <=> Oxaloacetate + NADH + H+ (R00342, EC 1.1.1.37). Catalysed by malate dehydrogenase: 108325993, 108347049; malate dehydrogenase: 108320585, 108321774, 108340493.

Further reactions:
- Acetyl-CoA => Acetoacetyl-CoA. 2 Acetyl-CoA <=> CoA + Acetoacetyl-CoA (R00238, EC 2.3.1.9). Catalysed by acetyl-CoA C-acetyltransferase: 108321224, 108322514, 108323923, 108337852.
- Formate <=> CO2. Formate + NAD+ <=> H+ + CO2 + NADH (R00519, EC 1.17.1.9). Catalysed by formate dehydrogenase: 108344688, 108346031.
- Oxalate => Oxalyl-CoA. ATP + Oxalate + CoA <=> AMP + Diphosphate + Oxalyl-CoA (R01558, EC 6.2.1.8). Catalysed by oxalate---CoA ligase: 108323302, 108324220, 108341748.
- Glycolate <=> Glyoxylate. Glycolate + NADP+ <=> Glyoxylate + NADPH + H+ (R00465, EC 1.1.1.79). Catalysed by glyoxylate/hydroxypyruvate reductase: 108336290, 108336291, 108337779; glyoxylate/succinic semialdehyde reductase: 108322579, 108333237.
- Glycolate <=> Glyoxylate. Glycolate + NAD+ <=> Glyoxylate + NADH + H+ (R00717, EC 1.1.1.29). Catalysed by glycerate dehydrogenase: 108324960.
- L-Glutamate => L-Glutamine. ATP + L-Glutamate + Ammonia <=> ADP + Orthophosphate + L-Glutamine (R00253, EC 6.3.1.2). Catalysed by glutamine synthetase: 108329138, 108338323, 108338417, 108343080, 108345471.
- L-Glutamine + 2-Oxoglutarate => L-Glutamate. 2 L-Glutamate + 2 Oxidized ferredoxin <=> L-Glutamine + 2-Oxoglutarate + 2 Reduced ferredoxin + 2 H+ (R00021, EC 1.4.7.1). Catalysed by glutamate synthase (ferredoxin): 108328874.
- Acetate => Acetyl-CoA. ATP + Acetate + CoA <=> AMP + Diphosphate + Acetyl-CoA (R00235, EC 6.2.1.1). Catalysed by acetyl-CoA synthetase: 108329367; acetate/butyrate---CoA ligase: 108347898.
- N-Formylderivatives => Formate. Formamide + H2O <=> Formate + Ammonia (R00524, EC 3.5.1.49). Catalysed by formamidase: 108323896.
- N-Formylderivatives => Formate. 10-Formyltetrahydrofolate + H2O <=> Formate + Tetrahydrofolate (R00944, EC 3.5.1.10). Catalysed by formyltetrahydrofolate deformylase: 108332236, 108335294.

Modules complete in this genome:
- Glyoxylate cycle (M00012)
- Glycine cleavage system (M00621)
- Photorespiration (M00532)
